Glyoxylate cycle in Advenella mimigardefordensis DPN7

Class: Carbohydrate metabolism. Proteins placed by automatic annotation (unreviewed entries).

Sub-pathway: (S)-malate from isocitrate
Step 2 of 2: malate synthase (EC 2.3.3.9). Genes: glcB (MIM_c02890, W0P6L3)
  glyoxylate + acetyl-CoA + H2O = (S)-malate + CoA + H(+) [RHEA:18181]
